Organism: Pelodiscus sinensis. Proteins placed by automatic annotation (unreviewed entries).

Member: adrenodoxin-NADP(+) reductase (EC 1.18.1.6). Genes: ENSPSIG00000007471.1 (K7FK23)
  2 reduced [adrenodoxin] + NADP(+) + H(+) = 2 oxidized [adrenodoxin] + NADPH [RHEA:42312]
Other members. Genes: ENSPSIG00000012823.1 (K7G223), A0A858NDP0

Pathway: cholesterol metabolism (steroid metabolism) in Pelodiscus sinensis.
